Lipid A biosynthesis in Bibersteinia trehalosi USDA-ARS-USMARC-192

Genome GCF_000347595.1 (Gammaproteobacteria); 9 of 9 orthologous groups present.

- LpxA, Acyl-[acyl carrier protein]--UDP-N-acetylglucosamine O-acyltransferase (COG1043; EC 2.3.1.129): WQG_RS07255 (WP_015432869.1, 264 aa)
  a (3R)-hydroxyacyl-[ACP] + UDP-N-acetyl-alpha-D-glucosamine = a UDP-3-O-[(3R)-3-hydroxyacyl]-N-acetyl-alpha-D-glucosamine + holo-[ACP]
- LpxC, UDP-3-O-acyl-N-acetylglucosamine deacetylase (COG0774; EC 3.5.1.108): WQG_RS02835 (WP_015431980.1, 306 aa)
  a UDP-3-O-[(3R)-3-hydroxyacyl]-N-acetyl-alpha-D-glucosamine + H2O = a UDP-3-O-[(3R)-3-hydroxyacyl]-alpha-D-glucosamine + acetate
- LpxD, UDP-3-O-[3-hydroxymyristoyl] glucosamine N-acyltransferase (COG1044; EC 2.3.1.191): WQG_RS06895 (WP_015432793.1, 183 aa), WQG_RS07265 (WP_015432871.1, 341 aa)
  a UDP-3-O-[(3R)-3-hydroxyacyl]-alpha-D-glucosamine + a (3R)-hydroxyacyl-[ACP] = a UDP-2-N,3-O-bis[(3R)-3-hydroxyacyl]-alpha-D-glucosamine + holo-[ACP] + H(+)
- LpxB, Lipid A disaccharide synthetase (COG0763; EC 2.4.1.182): WQG_RS09660 (WP_025328918.1, 390 aa)
  a lipid X + a UDP-2-N,3-O-bis[(3R)-3-hydroxyacyl]-alpha-D-glucosamine = a lipid A disaccharide + UDP + H(+)
- LpxK, Tetraacyldisaccharide-1-P 4'-kinase (Lipid A 4'-kinase) (COG1663; EC 2.7.1.130): WQG_RS09100 (WP_015433238.1, 329 aa)
  a lipid A disaccharide + ATP = a lipid IVA + ADP + H(+)
- KdsA, 3-deoxy-D-manno-octulosonic acid (KDO) 8-phosphate synthase (COG2877; EC 2.5.1.55): WQG_RS08120 (WP_015433043.1, 284 aa)
  D-arabinose 5-phosphate + phosphoenolpyruvate + H2O = 3-deoxy-alpha-D-manno-2-octulosonate-8-phosphate + phosphate
- KdsB, CMP-2-keto-3-deoxyoctulosonic acid synthetase (COG1212; EC 2.7.7.38): WQG_RS03440 (WP_015432100.1, 254 aa)
  3-deoxy-alpha-D-manno-oct-2-ulosonate + CTP = CMP-3-deoxy-beta-D-manno-octulosonate + diphosphate
- KdtA, 3-deoxy-D-manno-octulosonic-acid transferase (COG1519; EC 2.4.99.12;EC 2.4.99.13): WQG_RS07965 (WP_015433013.1, 426 aa)
  a lipid IVA + CMP-3-deoxy-beta-D-manno-octulosonate = an alpha-Kdo-(2->6)-lipid IVA + CMP + H(+); an alpha-Kdo-(2->6)-lipid IVA + CMP-3-deoxy-beta-D-manno-octulosonate = an alpha-Kdo-(2->4)-alpha-Kdo-(2->6)-lipid IVA + CMP + H(+)
- LpxP, Palmitoleoyl-ACP: Kdo2-lipid-IV acyltransferase (COG1560; EC 2.3.1.242): WQG_RS03360 (WP_015432084.1, 317 aa), WQG_RS04500 (WP_015432307.1, 313 aa)
  (9Z)-hexadecenoyl-[ACP] + alpha-Kdo-(2->4)-alpha-Kdo-(2->6)-lipid IVA (E. coli) = (9Z)-hexadecenoyl-(Kdo)2-lipid IVA (E. coli) + holo-[ACP]
